EMBL GEMs Rhodovibrio salinarum DSM 9154: Inorganic Ion Transport and Metabolism
Organism: Rhodovibrio salinarum DSM 9154
31 reactions and 29 genes.
The model file names no subsystems; reactions are grouped by the subsystem or pathway that their identifiers have in BiGG, VMH, KEGG or MetaCyc, so a group may be only a fragment of its pathway.

reaction | equation | compartment | EC | gene rule | PMID
CAt6pp: Calcium / sodium antiporter (1:1) | Calcium [cytosol] + Sodium [periplasm] <=> Sodium [cytosol] + Calcium [periplasm] | several | - | WP_027288840.1 or WP_051432253.1 | -
CLt3_2pp: Chloride transport out via proton antiport (2:1) (periplasm) | H+ [cytosol] + 2 Chloride [periplasm] => 2 Chloride [cytosol] + H+ [periplasm] | several | - | WP_051431814.1 | -
ENTERES: Enterochelin Esterase | Enterochelin + 3 H2O => 3 2,3-dihydroxybenzoylserine + 3 H+ | cytosol | 3.1.1 | - | -
FDMO4: FMNH2-dependent monooxygenase (butanesulfonate) | Butanesulfonate + Reduced FMN + O2 => Butanal + FMN + H+ + H2O + Sulfite | cytosol | 1.14.14.5 | - | -
FE3abcpp: Iron (III) transport via ABC system (periplasm to cytoplasm) | ATP [cytosol] + H2O [cytosol] + Fe3+ [periplasm] => ADP [cytosol] + Fe3+ [cytosol] + H+ [cytosol] + Phosphate [cytosol] | several | 3.6.3.30 | WP_027288366.1 and WP_027289039.1 and WP_081728725.1 | -
MG2uabcpp: Magnesium (Mg+2) ABC transporter (ubtake, periplasm) | ATP [cytosol] + H2O [cytosol] + Magnesium [periplasm] => ADP [cytosol] + H+ [cytosol] + Magnesium [cytosol] + Phosphate [cytosol] | several | 3.6.3.2 | WP_027287951.1 | -
MOBDabcpp: Molybdate transport via ABC system (periplasm) | ATP [cytosol] + H2O [cytosol] + Molybdate [periplasm] => ADP [cytosol] + H+ [cytosol] + Molybdate [cytosol] + Phosphate [cytosol] | several | 3.6.3.29 | WP_027288548.1 and WP_037256037.1 and WP_081728928.1 | -
NAt3pp: Sodium transport out via proton antiport (cytoplasm to periplasm) | Sodium [cytosol] + H+ [periplasm] => H+ [cytosol] + Sodium [periplasm] | several | - | WP_027287927.1 or WP_051432305.1 | -
NH4tpp: Ammonia reversible transport (periplasm) | Ammonium [periplasm] <=> Ammonium [cytosol] | several | - | none (spontaneous) | -
NI2t3pp: Nickle (Ni+2) transport out via proton antiport (periplasm) | Nickel [cytosol] + H+ [periplasm] => H+ [cytosol] + Nickel [periplasm] | several | - | WP_027288071.1 or WP_051431927.1 or WP_051432441.1 | -
SO4t2pp: Sulfate transport in via proton symport (periplasm to cytoplasm) | H+ [periplasm] + Sulfate [periplasm] => H+ [cytosol] + Sulfate [cytosol] | several | - | WP_027288389.1 | -
SULabcpp: Sulfate transport via ABC system (periplasm) | ATP [cytosol] + H2O [cytosol] + Sulfate [periplasm] => ADP [cytosol] + H+ [cytosol] + Phosphate [cytosol] + Sulfate [cytosol] | several | 3.6.3.25 | WP_027288548.1 and WP_037256037.1 and WP_081728928.1 | -
CD2t3pp: Cadmium (Cd+2) transport out via proton antiport (periplasm) | Cadmium [cytosol] + H+ [periplasm] => H+ [cytosol] + Cadmium [periplasm] | several | - | WP_027288071.1 or WP_051431927.1 or WP_051432441.1 | -
CD2tpp: Cadmium (+2) transport in via permease (no H+) | Cadmium [periplasm] => Cadmium [cytosol] | several | - | WP_037255731.1 | -
COBALT2t3pp: Cobalt (Co+2) transport out via proton antiport (periplasm) | Co2+ [cytosol] + H+ [periplasm] => H+ [cytosol] + Co2+ [periplasm] | several | - | WP_027288071.1 or WP_051431927.1 or WP_051432441.1 | -
COBALT2tpp: Cobalt transport in via permease (no H+) | Co2+ [periplasm] => Co2+ [cytosol] | several | - | WP_037255731.1 | -
CU2abcpp: Copper (Cu+2) ABC transporter (periplasm) | ATP [cytosol] + Cu2+ [cytosol] + H2O [cytosol] => ADP [cytosol] + H+ [cytosol] + Phosphate [cytosol] + Cu2+ [periplasm] | several | 3.6.3.4 | WP_081728706.1 | -
CU2tpp: Copper transport in via permease (no H+) | Cu2+ [periplasm] => Cu2+ [cytosol] | several | - | WP_037255731.1 | -
FE2abcpp: Iron (II) transport via ABC system (periplasm) | ATP [cytosol] + H2O [cytosol] + Fe2+ [periplasm] => ADP [cytosol] + Fe2+ [cytosol] + H+ [cytosol] + Phosphate [cytosol] | several | - | WP_027288837.1 or WP_037256312.1 | -
FE2t3pp: Iron (Fe+2) transport out via proton antiport (periplasm) | Fe2+ [cytosol] + H+ [periplasm] => H+ [cytosol] + Fe2+ [periplasm] | several | - | WP_051432441.1 | -
FE2t2pp: Iron (II) transport in via proton symport (periplasm) | Fe2+ [periplasm] + H+ [periplasm] => Fe2+ [cytosol] + H+ [cytosol] | several | - | WP_027287875.1 | -
FE2tpp: Iron (+2) transport in via permease (no H+) | Fe2+ [periplasm] => Fe2+ [cytosol] | several | - | WP_037255731.1 | -
Kt2pp: Potassium transport in via proton symport (periplasm) | H+ [periplasm] + Potassium [periplasm] => H+ [cytosol] + Potassium [cytosol] | several | - | WP_027288946.1 or (WP_027287769.1 and WP_027288946.1) | -
Kt3pp: Potassium transport out via proton antiport (periplasm) | Potassium [cytosol] + H+ [periplasm] => H+ [cytosol] + Potassium [periplasm] | several | - | WP_027287927.1 or WP_051431817.1 | -
MN2t3pp: Manganese (Mn+2) transport out via proton antiport (periplasm) | Mn2+ [cytosol] + H+ [periplasm] => H+ [cytosol] + Mn2+ [periplasm] | several | - | WP_027288071.1 or WP_051431927.1 or WP_051432441.1 | -
MN2tpp: Manganese transport in via permease (no H+) | Mn2+ [periplasm] => Mn2+ [cytosol] | several | - | WP_037255731.1 | -
NO2t2rpp: Nitrite transport in via proton symport, reversible (periplasm) | H+ [periplasm] + Nitrite [periplasm] <=> H+ [cytosol] + Nitrite [cytosol] | several | - | WP_027287483.1 | -
NO3t7pp: Nitrate transport in via nitrite antiport (periplasm) | Nitrite [cytosol] + Nitrate [periplasm] => Nitrate [cytosol] + Nitrite [periplasm] | several | - | WP_051432210.1 | -
ZN2t3pp: Zinc (Zn+2) transport out via proton antiport (periplasm) | Zinc [cytosol] + H+ [periplasm] => H+ [cytosol] + Zinc [periplasm] | several | - | WP_027288071.1 or WP_051431927.1 or WP_051432441.1 | -
ZN2tpp: Zinc transport in via permease (no H+) | Zinc [periplasm] => Zinc [cytosol] | several | - | WP_037255731.1 | -
ZNabcpp: Zinc (Zn+2) transport via ABC system (periplasm) | ATP [cytosol] + H2O [cytosol] + Zinc [periplasm] => ADP [cytosol] + H+ [cytosol] + Phosphate [cytosol] + Zinc [cytosol] | several | 3.6.3.5 | WP_027289437.1 and WP_027289438.1 and WP_027289439.1 | -